A KEGG organism pathway
Organism: Salinivibrio proteolyticus (Prokaryotes > Bacteria > other Gammaproteobacteria > Salinivibrio)
The steps and any description are KEGG's general ones. This genome's genes are matched to them by orthology.

Reaction sequence 1
Step 1: Phosphoenolpyruvate + D-Erythrose 4-phosphate => 2-Dehydro-3-deoxy-D-arabino-heptonate 7-phosphate. Phosphoenolpyruvate + D-Erythrose 4-phosphate + H2O <=> 2-Dehydro-3-deoxy-D-arabino-heptonate 7-phosphate + Orthophosphate (R01826, EC 2.5.1.54). Catalysed by 3-deoxy-7-phosphoheptulonate synthase: N7E60_03180, N7E60_04785, N7E60_07245, aroG (N7E60_16060); 3-deoxy-7-phosphoheptulonate synthase: aroF (N7E60_05835).
Step 2: 2-Dehydro-3-deoxy-D-arabino-heptonate 7-phosphate => 3-Dehydroquinate. 2-Dehydro-3-deoxy-D-arabino-heptonate 7-phosphate <=> 3-Dehydroquinate + Orthophosphate (R03083, EC 4.2.3.4). Catalysed by 3-dehydroquinate synthase: aroB (N7E60_01245).
Step 3: 3-Dehydroquinate <=> 3-Dehydroshikimate. 3-Dehydroquinate <=> 3-Dehydroshikimate + H2O (R03084, EC 4.2.1.10). Catalysed by 3-dehydroquinate dehydratase II: aroQ (N7E60_13080).
Step 4: 3-Dehydroshikimate <=> Shikimate. Shikimate + NADP+ <=> 3-Dehydroshikimate + NADPH + H+ (R02413, EC 1.1.1.25). Catalysed by shikimate dehydrogenase: aroE (N7E60_13735).
Step 5: Shikimate => Shikimate 3-phosphate. ATP + Shikimate <=> ADP + Shikimate 3-phosphate (R02412, EC 2.7.1.71). Catalysed by shikimate kinase: aroK (N7E60_01240).
Step 6: Shikimate 3-phosphate <=> 5-O-(1-Carboxyvinyl)-3-phosphoshikimate. Phosphoenolpyruvate + Shikimate 3-phosphate <=> Orthophosphate + 5-O-(1-Carboxyvinyl)-3-phosphoshikimate (R03460, EC 2.5.1.19). Catalysed by 3-phosphoshikimate 1-carboxyvinyltransferase: aroA (N7E60_05465).
Step 7: 5-O-(1-Carboxyvinyl)-3-phosphoshikimate => Chorismate. 5-O-(1-Carboxyvinyl)-3-phosphoshikimate <=> Chorismate + Orthophosphate (R01714, EC 4.2.3.5). Catalysed by chorismate synthase: aroC (N7E60_10545).

Reaction sequence 2
Step 1: Chorismate => Anthranilate. Chorismate + Ammonia <=> Anthranilate + Pyruvate + H2O (R00985, EC 4.1.3.27). Catalysed by anthranilate synthase component I: N7E60_05830; anthranilate synthase component II: N7E60_05825. Alternatively: Chorismate + L-Glutamine <=> Anthranilate + Pyruvate + L-Glutamate (R00986, EC 4.1.3.27). Catalysed by anthranilate synthase component I: N7E60_05830; anthranilate synthase component II: N7E60_05825.
Step 2: Anthranilate <=> N-(5-Phospho-D-ribosyl)anthranilate. N-(5-Phospho-D-ribosyl)anthranilate + Diphosphate <=> Anthranilate + 5-Phospho-alpha-D-ribose 1-diphosphate (R01073, EC 2.4.2.18). Catalysed by anthranilate phosphoribosyltransferase: trpD (N7E60_05820).
Step 3: N-(5-Phospho-D-ribosyl)anthranilate <=> 1-(2-Carboxyphenylamino)-1-deoxy-D-ribulose 5-phosphate (R03509, EC 5.3.1.24). Catalysed by indole-3-glycerol phosphate synthase / phosphoribosylanthranilate isomerase: trpCF (N7E60_05815).
Step 4: 1-(2-Carboxyphenylamino)-1-deoxy-D-ribulose 5-phosphate <=> Indoleglycerol phosphate. 1-(2-Carboxyphenylamino)-1-deoxy-D-ribulose 5-phosphate <=> Indoleglycerol phosphate + CO2 + H2O (R03508, EC 4.1.1.48). Catalysed by indole-3-glycerol phosphate synthase / phosphoribosylanthranilate isomerase: trpCF.
Step 5: Indoleglycerol phosphate <=> L-Tryptophan. L-Serine + Indoleglycerol phosphate <=> L-Tryptophan + D-Glyceraldehyde 3-phosphate + H2O (R02722, EC 4.2.1.20). Catalysed by tryptophan synthase alpha chain: trpA (N7E60_05805); tryptophan synthase beta chain: trpB (N7E60_05810).

Reaction sequence 3
Step 1: Chorismate <=> Prephenate (R01715, EC 5.4.99.5). Catalysed by chorismate mutase / prephenate dehydratase: pheA (N7E60_03200); chorismate mutase / prephenate dehydrogenase: tyrA (N7E60_03185).
Step 2: Prephenate => Phenylpyruvate. Prephenate <=> Phenylpyruvate + H2O + CO2 (R01373, EC 4.2.1.51). Catalysed by chorismate mutase / prephenate dehydratase: pheA.
Step 3: Phenylpyruvate <=> L-Phenylalanine. L-Phenylalanine + 2-Oxoglutarate <=> Phenylpyruvate + L-Glutamate (R00694, EC 2.6.1.1, 2.6.1.57, 2.6.1.9). Catalysed by aspartate aminotransferase: N7E60_15805; histidinol-phosphate aminotransferase: hisC (N7E60_09850); aromatic-amino-acid transaminase: N7E60_08100.

Reaction sequence 4
Step 1: Chorismate <=> Prephenate. Reaction R01715 (pheA, tyrA), as in step 1 of reaction sequence 3.
Step 2: Prephenate <=> 3-(4-Hydroxyphenyl)pyruvate. Prephenate + NAD+ <=> 3-(4-Hydroxyphenyl)pyruvate + CO2 + NADH + H+ (R01728, EC 1.3.1.12). Catalysed by chorismate mutase / prephenate dehydrogenase: tyrA.
Step 3: 3-(4-Hydroxyphenyl)pyruvate <=> L-Tyrosine. L-Tyrosine + 2-Oxoglutarate <=> 3-(4-Hydroxyphenyl)pyruvate + L-Glutamate (R00734, EC 2.6.1.1, 2.6.1.57, 2.6.1.9). Catalysed by aspartate aminotransferase: N7E60_15805; histidinol-phosphate aminotransferase: hisC; aromatic-amino-acid transaminase: N7E60_08100.

Further reactions
* Prephenate => L-Arogenate. Oxaloacetate + L-Arogenate <=> L-Aspartate + Prephenate (R01731, EC 2.6.1.57). Catalysed by aromatic-amino-acid transaminase: N7E60_08100.
* L-Arogenate => L-Phenylalanine. L-Arogenate <=> L-Phenylalanine + H2O + CO2 (R00691, EC 4.2.1.51). Catalysed by chorismate mutase / prephenate dehydratase: pheA.
* Indoleglycerol phosphate <=> Indole. Indoleglycerol phosphate <=> Indole + D-Glyceraldehyde 3-phosphate (R02340, EC 4.2.1.20). Catalysed by tryptophan synthase alpha chain: trpA; tryptophan synthase beta chain: trpB.
* Indole => L-Tryptophan. L-Serine + Indole <=> L-Tryptophan + H2O (R00674, EC 4.2.1.20). Catalysed by tryptophan synthase alpha chain: trpA; tryptophan synthase beta chain: trpB.
* L-Phenylalanine => L-Tyrosine. Tetrahydrobiopterin + L-Phenylalanine + Oxygen <=> Dihydrobiopterin + L-Tyrosine + H2O (R01795, EC 1.14.16.1). Catalysed by phenylalanine-4-hydroxylase: phhA (N7E60_16130).

This pathway is Phenylalanine, tyrosine and tryptophan biosynthesis - Salinivibrio proteolyticus.
KEGG pathway spro00400
Class: Metabolism > Amino acid metabolism

Modules complete in this genome
* Shikimate pathway, phosphoenolpyruvate + erythrose-4P => chorismate (M00022)
* Tryptophan biosynthesis, chorismate => tryptophan (M00023)
* Phenylalanine biosynthesis, chorismate => phenylpyruvate => phenylalanine (M00024)
* Tyrosine biosynthesis, chorismate => HPP => tyrosine (M00025)
